Cellular senescence - Lepidochelys kempii (Atlantic ridley)
KEGG pathway lkp04218
Organism: Lepidochelys kempii (Atlantic ridley) (Eukaryotes > Animals > Reptiles > Testudines)
Derived from the reference map by orthology, which does not show that the pathway is active here.
Only part of this genome's gene assignments is listed here.
Class: Cellular Processes > Cell growth and death

Interactions and regulation (reference wiring, genes placed by orthology):
  TGFB1/TGFB2/TGFB3 activates TGFBR1/TGFBR2/140895462 [TGFBR2].
  TGFBR1/TGFBR2/140895462 [TGFBR2] activates SMAD2/SMAD3.
  CDK4/CDK6 binds CCND1/CCND2/CCND3.
  The complex of CDK4/CDK6 + CCND1/CCND2/CCND3 inhibits RB1/RBL1/RBL2 by phosphorylation.
  RB1/RBL1/RBL2 inhibits E2F1 group (E2F1, E2F2, E2F3, E2F4, E2F5).
  E2F1 group induces expression of MYBL2 and FOXM1.
  MYBL2 binds LIN9/LIN54/RBBP4.
  FOXM1 binds LIN9/LIN54/RBBP4.
  PIK3CD group (PIK3CD, PIK3CA, PIK3CB, PIK3R2, PIK3R1, PIK3R3) indirectly inhibits FOXO1/FOXO3.
  FOXO1/FOXO3 binds SMAD2/SMAD3.
  PTEN inhibits Phosphatidylinositol-3,4,5-trisphosphate.
  Phosphatidylinositol-3,4,5-trisphosphate activates AKT2/AKT3/AKT1.
  AKT2/AKT3/AKT1 inhibits FOXO3 and TSC1/TSC2 by phosphorylation.
  FOXO3 induces expression of CDKN1A/140899628 [CDKN1A].
  CDKN1A/140899628 [CDKN1A] inhibits the complex of CDK2 + CCNA1/CCNA2, the complex of CDK2 + CCNE1/CCNE2 and the complex of CDK4/CDK6 + CCND1/CCND2/CCND3.
  The complex of CDK4/CDK6 + CCND1/CCND2/CCND3 inhibits RB1/RBL1/RBL2 by phosphorylation.
  The complex of CDK2 + CCNE1/CCNE2 inhibits RB1/RBL1/RBL2 by phosphorylation.
  The complex of CDK2 + CCNA1/CCNA2 activates MYBL2 by phosphorylation.
  TSC1/TSC2 inhibits RHEB.
  RHEB activates MTOR.
  The complex of SMAD2/SMAD3 + FOXO1/FOXO3 induces expression of CDKN1A/140899628 [CDKN1A].
  CDKN1A/140899628 [CDKN1A] inhibits the complex of CDK2 + CCNE1/CCNE2.
  The complex of CDK2 + CCNE1/CCNE2 inhibits RB1/RBL1/RBL2 by phosphorylation.
  CDK2 binds CCNE1/CCNE2.
  KRAS group (KRAS, NRAS, RRAS, RRAS2, MRAS, HRAS) activates PIK3CD group, RASSF5 and RAF1.
  KRAS group activates Hydroxyl radical/Hydrogen peroxide.
  PIK3CD group activates Phosphatidylinositol-3,4,5-trisphosphate.
  RASSF5 activates HIPK1 group (HIPK1, HIPK4, HIPK2, HIPK3) and PPP1CC group (PPP1CC, PPP1CB, PPP1CA, 140900867 [PPP1C]).
  PPP1CC group activates RB1/RBL1/RBL2 by dephosphorylation.
  RAF1 activates MAP2K1/MAP2K2 by phosphorylation.
  MAP2K1/MAP2K2 activates MAPK1/MAPK3 by phosphorylation.
  MAPK1/MAPK3 activates ETS1 and MAPK14 group (MAPK14, MAPK13, MAPK11, MAPK12) by phosphorylation.
  Hydroxyl radical/Hydrogen peroxide activates MAP2K3/MAP2K6.
  MAP2K3/MAP2K6 activates MAPK14 group by phosphorylation.
  The complex of RASSF5 + BTRC/FBXW11 inhibits MDM2.
  The complex of RAD9A + RAD1 + HUS1 binds RAD1.
  The complex of RAD9A + RAD1 + HUS1 activates ATR by phosphorylation.
  ATR activates CHEK1 by phosphorylation.
  ATR inhibits SQSTM1.
  CHEK1 inhibits CDC25A by phosphorylation.
  CDC25A activates the complex of CDK1 + CCNB1/CCNB2/CCNB3, the complex of CDK2 + CCNE1/CCNE2 and the complex of CDK4/CDK6 + CCND1/CCND2/CCND3.
  The complex of CDK2 + CCNE1/CCNE2 inhibits RB1/RBL1/RBL2 by phosphorylation.
  The complex of CDK4/CDK6 + CCND1/CCND2/CCND3 inhibits RB1/RBL1/RBL2 by phosphorylation.
  SQSTM1 inhibits GATA4.
  GATA4 induces expression of TRAF3IP2.
  TRAF3IP2 indirectly activates NFKB1/RELA.
  NBN activates ATM by phosphorylation.
  ATM inhibits SQSTM1.
  GADD45B/GADD45G/GADD45A inhibits the complex of CDK1 + CCNB1/CCNB2/CCNB3.
  CDK2 binds CCNA1/CCNA2.
  CDK1 binds CCNB1/CCNB2/CCNB3.
  Sirolimus inhibits MTOR.
  MTOR inhibits EIF4EBP1 by phosphorylation.
  MAPKAPK2 inhibits ZFP36L2/ZFP36L1/140902006 [ZFP36L] by phosphorylation.
  Calcium cation activates CALML4 group (CALML4, CALML6, CALM3, CALM2, CALM1, 140907006 [CALM], 140914283 [CALM]) and CAPN11/CAPN1/CAPN2.
  CALML4 group activates PPP3CC group (PPP3CC, PPP3CA, PPP3CB, PPP3R1).
  PPP3CC group activates NFATC1 group (NFATC1, NFATC2, NFATC3, NFATC4) by dephosphorylation.
  SLC25A31 group (SLC25A31, SLC25A4, SLC25A6, SLC25A5) binds the complex of SLC25A31 group + VDAC1/VDAC2 + PPID.

Genes:
  PIK3CD (140900047): phosphatidylinositol-4,5-bisphosphate 3-kinase catalytic subunit alpha/beta/delta [K00922; EC 2.7.1.153]
  PIK3CA (140917147): phosphatidylinositol-4,5-bisphosphate 3-kinase catalytic subunit alpha/beta/delta [K00922; EC 2.7.1.153]
  PIK3CB (140917363): phosphatidylinositol-4,5-bisphosphate 3-kinase catalytic subunit alpha/beta/delta [K00922; EC 2.7.1.153]
  PTEN (140914866): phosphatidylinositol-3,4,5-trisphosphate 3-phosphatase and dual-specificity protein phosphatase PTEN [K01110; EC 3.1.3.16, 3.1.3.48, 3.1.3.67]
  CAPN11 (140909369): calpain-1 [K01367; EC 3.4.22.52]
  CAPN1 (140914325): calpain-1 [K01367; EC 3.4.22.52]
  CDK1 (140914772): cyclin-dependent kinase 1 [K02087; EC 2.7.11.22, 2.7.11.23]
  CDK4 (140900997): cyclin-dependent kinase 4 [K02089; EC 2.7.11.22]
  CDK6 (140907621): cyclin-dependent kinase 6 [K02091; EC 2.7.11.22]
  CALML4 (140895127): calmodulin [K02183]
  CALML6 (140900102): calmodulin [K02183]
  CALM3 (140901896): calmodulin [K02183]
  140907006: calmodulin [K02183]
  CALM2 (140909570): calmodulin [K02183]
  CALM1 (140913298): calmodulin [K02183]
  140914283: calmodulin [K02183]
  CDK2 (140900754): cyclin-dependent kinase 2 [K02206; EC 2.7.11.22]
  CHEK1 (140901632): serine/threonine-protein kinase CHEK1 [K02216; EC 2.7.11.1]
  NFKB1 (140910269): nuclear factor NF-kappa-B p105 subunit [K02580]
  PIK3R2 (140903369): phosphoinositide-3-kinase regulatory subunit alpha/beta/delta [K02649]
  PIK3R1 (140911319): phosphoinositide-3-kinase regulatory subunit alpha/beta/delta [K02649]
  PIK3R3 (140916337): phosphoinositide-3-kinase regulatory subunit alpha/beta/delta [K02649]
  ETS1 (140901570): C-ets-1 [K02678]
  RAD1 (140911197): cell cycle checkpoint protein [K02830; EC 3.1.11.2]
  HRAS (140912550): GTPase HRas [K02833]
  BTRC (140915088): F-box and WD-40 domain protein 1/11 [K03362]
  FBXW11 (140915751): F-box and WD-40 domain protein 1/11 [K03362]
  CAPN2 (140909454): calpain-2 [K03853; EC 3.4.22.53]
  PPP3CC (140903677): serine/threonine-protein phosphatase 2B catalytic subunit [K04348; EC 3.1.3.16]
  PPP3CA (140910266): serine/threonine-protein phosphatase 2B catalytic subunit [K04348; EC 3.1.3.16]
  PPP3CB (140914597): serine/threonine-protein phosphatase 2B catalytic subunit [K04348; EC 3.1.3.16]
  RAF1 (140914447): RAF proto-oncogene serine/threonine-protein kinase [K04366; EC 2.7.11.1]
  MAP2K1 (140895107): mitogen-activated protein kinase kinase 1 [K04368; EC 2.7.12.2]
  MAP2K2 (140903397): mitogen-activated protein kinase kinase 2 [K04369; EC 2.7.12.2]
  MAPK1 (140898836): mitogen-activated protein kinase 1/3 [K04371; EC 2.7.11.24]
  MAPK3 (140912264): mitogen-activated protein kinase 1/3 [K04371; EC 2.7.11.24]
  MYC (140906361): Myc proto-oncogene protein [K04377]
  140895462: TGF-beta receptor type-2 [K04388; EC 2.7.11.30]
  TGFBR2 (140907435): TGF-beta receptor type-2 [K04388; EC 2.7.11.30]
  GADD45B (140903170): growth arrest and DNA-damage-inducible protein [K04402]
  GADD45G (140912080): growth arrest and DNA-damage-inducible protein [K04402]
  GADD45A (140916183): growth arrest and DNA-damage-inducible protein [K04402]
  MAP2K3 (140918137): mitogen-activated protein kinase kinase 3 [K04432; EC 2.7.12.2]
  MAP2K6 (140898194): mitogen-activated protein kinase kinase 6 [K04433; EC 2.7.12.2]
  MAPK14 (140901296): p38 MAP kinase [K04441; EC 2.7.11.24]
  MAPK13 (140901317): p38 MAP kinase [K04441; EC 2.7.11.24]
  MAPK11 (140905274): p38 MAP kinase [K04441; EC 2.7.11.24]
  MAPK12 (140905275): p38 MAP kinase [K04441; EC 2.7.11.24]
  MAPKAPK2 (140901256): mitogen-activated protein kinase-activated protein kinase 2 [K04443; EC 2.7.11.1]
  NFATC1 (140906902): nuclear factor of activated T-cells, cytoplasmic 1 [K04446]
  AKT2 (140902128): RAC serine/threonine-protein kinase [K04456; EC 2.7.11.1]
  AKT3 (140909290): RAC serine/threonine-protein kinase [K04456; EC 2.7.11.1]
  AKT1 (140913426): RAC serine/threonine-protein kinase [K04456; EC 2.7.11.1]
  SMAD2 (140911124): mothers against decapentaplegic homolog 2 [K04500]
  CCND1 (140912800): G1/S-specific cyclin-D1 [K04503]
  TGFBR1 (140907192): TGF-beta receptor type-1 [K04674; EC 2.7.11.30]
  RBL1 (140897379): retinoblastoma-like protein 1 [K04681]
  E2F4 (140896112): transcription factor E2F4/5 [K04682]
  E2F5 (140906550): transcription factor E2F4/5 [K04682]
  ATM (140909488): serine-protein kinase ATM [K04728; EC 2.7.11.1]
  RELA (140914264): transcription factor p65 [K04735]
  CACNA1D (140914222): voltage-dependent calcium channel L type alpha-1D [K04851]
  ITPR1 (140914101): inositol 1,4,5-triphosphate receptor type 1 [K04958]
  ITPR2 (140900375): inositol 1,4,5-triphosphate receptor type 2 [K04959]
  TRPV4 (140898780): transient receptor potential cation channel subfamily V member 4 [K04973]
  TRPM7 (140894979): transient receptor potential cation channel subfamily M member 7 [K04982; EC 2.7.11.1]
  IL6 (140907547): interleukin 6 [K05405]
  VDAC1 (140915623): voltage-dependent anion channel protein 1 [K05862]
  SLC25A31 (140909959): solute carrier family 25 (mitochondrial adenine nucleotide translocator), member 4/5/6/31 [K05863]
  SLC25A4 (140910567): solute carrier family 25 (mitochondrial adenine nucleotide translocator), member 4/5/6/31 [K05863]
  SLC25A6 (140914915): solute carrier family 25 (mitochondrial adenine nucleotide translocator), member 4/5/6/31 [K05863]
  SLC25A5 (140917791): solute carrier family 25 (mitochondrial adenine nucleotide translocator), member 4/5/6/31 [K05863]
  PPID (140910487): peptidyl-prolyl isomerase D [K05864; EC 5.2.1.8]
  CCNB1 (140912041): G2/mitotic-specific cyclin-B1 [K05868]
  PPP3R1 (140909651): serine/threonine-protein phosphatase 2B regulatory subunit [K06268]
  PPP1CC (140898640): serine/threonine-protein phosphatase PP1 catalytic subunit [K06269; EC 3.1.3.16]
  140900867: serine/threonine-protein phosphatase PP1 catalytic subunit [K06269; EC 3.1.3.16]
  PPP1CB (140909410): serine/threonine-protein phosphatase PP1 catalytic subunit [K06269; EC 3.1.3.16]
  PPP1CA (140912444): serine/threonine-protein phosphatase PP1 catalytic subunit [K06269; EC 3.1.3.16]
  RB1 (140911269): retinoblastoma-associated protein [K06618]
  E2F3 (140905949): transcription factor E2F3 [K06620]
  140899628: cyclin-dependent kinase inhibitor 1A [K06625]
  CDKN1A (140901378): cyclin-dependent kinase inhibitor 1A [K06625]
  CCNE1 (140896264): G1/S-specific cyclin-E1 [K06626]
  CCNE2 (140906498): G1/S-specific cyclin-E1 [K06626]
  CCNA1 (140902325): cyclin-A [K06627]
  CCNA2 (140910350): cyclin-A [K06627]
  ATR (140917300): serine/threonine-protein kinase ATR [K06640; EC 2.7.11.1]
  MDM2 (140905129): E3 ubiquitin-protein ligase Mdm2 [K06643; EC 2.3.2.27]
  CDC25A (140905777): M-phase inducer phosphatase 1 [K06645; EC 3.1.3.48]
  FOXO1 (140910796): forkhead box protein O1 [K07201]
  MTOR (140900152): serine/threonine-protein kinase mTOR [K07203; EC 2.7.11.1]
  EIF4EBP1 (140903483): eukaryotic translation initiation factor 4E binding protein 1 [K07205]
  TSC1 (140899071): tuberous sclerosis 1 [K07206]
  TSC2 (140918075): tuberous sclerosis 2 [K07207]
  RHEB (140907810): Ras homolog enriched in brain [K07208]
  KRAS (140900502): GTPase KRas [K07827]
  NRAS (140901405): GTPase NRas [K07828]
  RRAS (140902077): Ras-related protein R-Ras2 [K07830]
  RRAS2 (140912666): Ras-related protein R-Ras2 [K07830]
  MRAS (140895423): Ras-related protein M-Ras [K07831]
  RASSF5 (140901257): Ras association domain-containing protein 5 [K08015]
  HIPK1 (140901213): homeodomain interacting protein kinase [K08826; EC 2.7.11.1]
  HIPK4 (140902364): homeodomain interacting protein kinase [K08826; EC 2.7.11.1]
  HIPK2 (140902639): homeodomain interacting protein kinase [K08826; EC 2.7.11.1]
  HIPK3 (140912734): homeodomain interacting protein kinase [K08826; EC 2.7.11.1]
  GATA4 (140908100): GATA-binding protein 4 [K09183]
  E2F2 (140900415): transcription factor E2F2 [K09389]
  FOXM1 (140899153): forkhead box protein M [K09406]
  FOXO3 (140908908): forkhead box protein O3 [K09408]
  IGFBP3 (140907251): insulin-like growth factor-binding protein 3 [K10138]
  CCND2 (140899368): G1/S-specific cyclin-D2 [K10151]
  CCND3 (140901385): G1/S-specific cyclin-D3 [K10152]
  RBBP4 (140900574): histone-binding protein RBBP4 [K10752]
  NBN (140906534): nibrin [K10867]
  HUS1 (140907246): HUS1 checkpoint protein [K10903]
  RAD9A (140912443): cell cycle checkpoint control protein RAD9A [K10994; EC 3.1.11.2]
  TGFB1 (140902054): transforming growth factor beta-1 [K13375]
  TGFB2 (140909484): transforming growth factor beta-2 [K13376]
  TGFB3 (140913225): transforming growth factor beta-3 [K13377]
  SQSTM1 (140915570): sequestosome 1 [K14381]
  VDAC2 (140914696): voltage-dependent anion channel protein 2 [K15040]
  RBL2 (140896215): retinoblastoma-like protein 2 [K16332]
  NFATC2 (140897088): nuclear factor of activated T-cells, cytoplasmic 2 [K17332]
  NFATC3 (140896196): nuclear factor of activated T-cells, cytoplasmic 3 [K17333]
  NFATC4 (140896645): nuclear factor of activated T-cells, cytoplasmic 4 [K17334]
  E2F1 (140897360): transcription factor E2F1 [K17454]
  140902006: butyrate response factor [K18753]
  ZFP36L2 (140909542): butyrate response factor [K18753]
  ZFP36L1 (140912956): butyrate response factor [K18753]
  TRAF3IP2 (140908941): adaptor protein CIKS [K21124]
  MYBL2 (140897326): myb-related protein B [K21769]
  CCNB2 (140894891): G2/mitotic-specific cyclin-B2 [K21770]
  CCNB3 (140916928): G2/mitotic-specific cyclin-B3 [K21771]
  LIN9 (140909432): protein lin-9 [K21773]
  LIN54 (140910180): protein lin-54 [K21776]
  SMAD3 (140895117): mothers against decapentaplegic homolog 3 [K23605]
